Organism: Faecalibacterium prausnitzii L2-6. Proteins placed by automatic annotation (unreviewed entries).

Sub-pathway: D-glyceraldehyde 3-phosphate and acetaldehyde from 2-deoxy-alpha-D-ribose 1-phosphate
Step 2 of 2: deoxyribose-phosphate aldolase (EC 4.1.2.4). Genes: deoC (FP2_30630, D4K211)
  2-deoxy-D-ribose 5-phosphate = D-glyceraldehyde 3-phosphate + acetaldehyde [RHEA:12821]

Pathway: 2-deoxy-D-ribose 1-phosphate degradation (carbohydrate degradation) in Faecalibacterium prausnitzii L2-6.
